Organism: Nocardia panacis. Proteins placed by automatic annotation (unreviewed entries).

Sub-pathway: carbamoyl phosphate from L-arginine
Step 1 of 2: arginine deiminase (EC 3.5.3.6). Genes: arcA (D5S18_08455, A0A3A4KCH8)
  L-arginine + H2O = L-citrulline + NH4(+) [RHEA:19597]

Pathway: L-arginine degradation via ADI pathway (amino-acid degradation) in Nocardia panacis.
